EMBL GEMs Nioella sediminis JS7 11: Methionine Metabolism
Organism: Nioella sediminis JS7 11
15 reactions and 13 genes.
The model file names no subsystems; reactions are grouped by the subsystem or pathway that their identifiers have in BiGG, VMH, KEGG or MetaCyc, so a group may be only a fragment of its pathway.

1. Homoserine O trans acetylase (HSERTA), EC 2.3.1.31
   Acetyl-CoA + L-Homoserine ⇌ CoA + O Acetyl L homoserine  (cytosol)
   Genes: WP_071688352.1 or WP_071690391.1

2. O acetylhomoserine  thiol  lyase (AHSERL2), EC 2.5.1.49
   Hydrogen sulfide + O Acetyl L homoserine → Acetate + H+ + L-Homocysteine  (cytosol)
   Genes: WP_071688352.1

3. Adenosylhomocysteinase (AHCi), EC 3.3.1.1
   S-Adenosyl-L-homocysteine + H2O ⇌ Adenosine + L-Homocysteine  (cytosol)
   Genes: WP_071689456.1

4. Homocysteine S-methyltransferase (HCYSMT), EC 2.1.1.10
   S-Adenosyl-L-methionine + L-Homocysteine → S-Adenosyl-L-homocysteine + H+ + L-Methionine  (cytosol)
   Genes: WP_071689552.1

5. Methionine adenosyltransferase (METAT), EC 2.5.1.6
   ATP + H2O + L-Methionine → S-Adenosyl-L-methionine + Phosphate + Diphosphate  (cytosol)
   Genes: WP_071691054.1

6. Methionine g lyase (METGL), EC 4.4.1.11
   H2O + L-Methionine → 2-Oxobutanoate + Ammonium + Methanethiol  (cytosol)
   Genes: WP_071689879.1

7. Methionine oxidation (spontaneous) (METOX1s)
   Hydrogen peroxide + L-Methionine → H2O + L-Methionine Sulfoxide  (cytosol)
   Genes: none (spontaneous)

8. L-methionine-S-oxide reductase (METSOXR1), EC 1.8.4.14
   L-Methionine Sulfoxide + Reduced thioredoxin → H2O + L-Methionine + Oxidized thioredoxin  (cytosol)
   Genes: WP_071690395.1 or (WP_071688880.1 and WP_071688932.1) or (WP_071688880.1 and WP_071689443.1)

9. Methionine oxidation 2 (spontaneous) (METOX2s)
   Hydrogen peroxide + L-Methionine → H2O + L-methionine-R-sulfoxide  (cytosol)
   Genes: none (spontaneous)

10. L-methionine-R-sulfoxide reductase (METSOXR2), EC 1.8.4.14
   L-methionine-R-sulfoxide + Reduced thioredoxin → H2O + L-Methionine + Oxidized thioredoxin  (cytosol)
   Genes: WP_071690395.1

11. Methionine synthase (METS), EC 2.1.1.13
   5-Methyltetrahydrofolate + L-Homocysteine → H+ + L-Methionine + 5,6,7,8-Tetrahydrofolate  (cytosol)
   Genes: WP_071690224.1 or WP_071690418.1

12. Homoserine O-succinyltransferase (HSST), EC 2.3.1.46
   L-Homoserine + Succinyl-CoA → CoA + O-Succinyl-L-homoserine  (cytosol)
   Genes: WP_071690391.1

13. O-succinylhomoserine lyase (L-cysteine) (SHSL1), EC 2.5.1.48
   L-Cysteine + O-Succinyl-L-homoserine → L-Cystathionine + H+ + Succinate  (cytosol)
   Genes: WP_071688352.1

14. Cystathionine b-lyase (CYSTL), EC 4.4.1.8
   L-Cystathionine + H2O → L-Homocysteine + Ammonium + Pyruvate  (cytosol)
   Genes: WP_071688352.1 or WP_071689054.1 or WP_071689879.1

15. O-succinylhomoserine lyase (H2S) (SHSL2r), EC 2.5.1.48
   Hydrogen sulfide + O-Succinyl-L-homoserine → H+ + L-Homocysteine + Succinate  (cytosol)
   Genes: WP_071688352.1

Genes: WP_071689456.1, WP_071688352.1, WP_071689054.1, WP_071689879.1, WP_071689552.1, WP_071690391.1, WP_071691054.1, WP_071690224.1, WP_071690418.1, WP_071690395.1, WP_071688880.1, WP_071688932.1, WP_071689443.1